Organism: Capsella rubella
Source: PlantRegMap (part 3 of 5)
Method: promoter scan with the factor's binding motif, no further support

Genes with the motif in their promoter, continued:
Carubv10023753m.g, Carubv10008830m.g, Carubv10013765m.g, Carubv10008829m.g, Carubv10018462m.g, Carubv10009259m.g, Carubv10007462m.g, Carubv10020945m.g, Carubv10028685m.g, Carubv10027977m.g, Carubv10000325m.g, Carubv10014084m.g, Carubv10001813m.g, Carubv10020481m.g, Carubv10013918m.g, Carubv10028373m.g, Carubv10006201m.g, Carubv10016737m.g, Carubv10000025m.g, Carubv10003737m.g, Carubv10013665m.g, Carubv10028312m.g, Carubv10002893m.g, Carubv10019521m.g, Carubv10024964m.g,
Carubv10012193m.g, Carubv10015974m.g, Carubv10018100m.g, Carubv10026882m.g, Carubv10021435m.g, Carubv10016399m.g, Carubv10012477m.g, Carubv10023472m.g, Carubv10020429m.g, Carubv10026301m.g, Carubv10011490m.g, Carubv10013786m.g, Carubv10020033m.g, Carubv10009897m.g, Carubv10016520m.g, Carubv10016730m.g, Carubv10005988m.g, Carubv10019871m.g, Carubv10022756m.g, Carubv10000330m.g, Carubv10006348m.g, Carubv10011807m.g, Carubv10003283m.g, Carubv10020656m.g, Carubv10013935m.g,
Carubv10027032m.g, Carubv10002140m.g, Carubv10022753m.g, Carubv10001110m.g, Carubv10006231m.g, Carubv10017299m.g, Carubv10011054m.g, Carubv10020892m.g, Carubv10014400m.g, Carubv10025482m.g, Carubv10003415m.g, Carubv10007871m.g, Carubv10025903m.g, Carubv10014465m.g, Carubv10028666m.g, Carubv10020046m.g, Carubv10021713m.g, Carubv10022597m.g, Carubv10003257m.g, Carubv10008860m.g, Carubv10014055m.g, Carubv10000725m.g, Carubv10026864m.g, Carubv10020501m.g, Carubv10023781m.g,
Carubv10025930m.g, Carubv10001518m.g, Carubv10013539m.g, Carubv10004704m.g, Carubv10013762m.g, Carubv10019168m.g, Carubv10023567m.g, Carubv10021724m.g, Carubv10012352m.g, Carubv10023913m.g, Carubv10013595m.g, Carubv10023641m.g, Carubv10001870m.g, Carubv10000082m.g, Carubv10005335m.g, Carubv10003612m.g, Carubv10014031m.g, Carubv10011980m.g, Carubv10020326m.g, Carubv10016162m.g, Carubv10002912m.g, Carubv10019086m.g, Carubv10027763m.g, Carubv10009166m.g, Carubv10003705m.g,
Carubv10003728m.g, Carubv10004650m.g, Carubv10027237m.g, Carubv10027000m.g, Carubv10022493m.g, Carubv10001042m.g, Carubv10027891m.g, Carubv10026340m.g, Carubv10000122m.g, Carubv10004050m.g, Carubv10010497m.g, Carubv10012926m.g, Carubv10020953m.g, Carubv10018728m.g, Carubv10013974m.g, Carubv10027842m.g, Carubv10017541m.g, Carubv10025512m.g, Carubv10013393m.g, Carubv10009893m.g, Carubv10017072m.g, Carubv10010466m.g, Carubv10017765m.g, Carubv10017612m.g, Carubv10002225m.g,
Carubv10007571m.g, Carubv10027275m.g, Carubv10000202m.g, Carubv10005442m.g, Carubv10015882m.g, Carubv10016076m.g, Carubv10022038m.g, Carubv10000925m.g, Carubv10019696m.g, Carubv10027642m.g, Carubv10019471m.g, Carubv10023383m.g, Carubv10014933m.g, Carubv10021622m.g, Carubv10027172m.g, Carubv10006888m.g, Carubv10018418m.g, Carubv10008640m.g, Carubv10020686m.g, Carubv10000959m.g, Carubv10021075m.g, Carubv10007866m.g, Carubv10017806m.g, Carubv10022206m.g, Carubv10003854m.g,
Carubv10009206m.g, Carubv10005477m.g, Carubv10016712m.g, Carubv10026996m.g, Carubv10020229m.g, Carubv10005617m.g, Carubv10003107m.g, Carubv10025558m.g, Carubv10013996m.g, Carubv10011433m.g, Carubv10007329m.g, Carubv10016040m.g, Carubv10014619m.g, Carubv10027760m.g, Carubv10026440m.g, Carubv10015737m.g, Carubv10021286m.g, Carubv10025913m.g, Carubv10019231m.g, Carubv10002110m.g, Carubv10014587m.g, Carubv10023157m.g, Carubv10014074m.g, Carubv10011207m.g, Carubv10019869m.g,
Carubv10009639m.g, Carubv10003247m.g, Carubv10019773m.g, Carubv10005788m.g, Carubv10013289m.g, Carubv10014322m.g, Carubv10025119m.g, Carubv10019698m.g, Carubv10000183m.g, Carubv10004246m.g, Carubv10009129m.g, Carubv10016620m.g, Carubv10020741m.g, Carubv10003629m.g, Carubv10015850m.g, Carubv10018506m.g, Carubv10023675m.g, Carubv10019919m.g, Carubv10008628m.g, Carubv10011787m.g, Carubv10009609m.g, Carubv10014039m.g, Carubv10028313m.g, Carubv10000581m.g, Carubv10008158m.g,
Carubv10000099m.g, Carubv10022916m.g, Carubv10017462m.g, Carubv10010547m.g, Carubv10021591m.g, Carubv10003416m.g, Carubv10011365m.g, Carubv10004877m.g, Carubv10010340m.g, Carubv10023369m.g, Carubv10008601m.g, Carubv10023093m.g, Carubv10026585m.g, Carubv10026740m.g, Carubv10000814m.g, Carubv10015427m.g, Carubv10008159m.g, Carubv10022811m.g, Carubv10022288m.g, Carubv10003579m.g, Carubv10001043m.g, Carubv10024447m.g, Carubv10026660m.g, Carubv10005209m.g, Carubv10020391m.g,
Carubv10018173m.g, Carubv10015103m.g, Carubv10016576m.g, Carubv10015151m.g, Carubv10000626m.g, Carubv10000043m.g, Carubv10011563m.g, Carubv10027738m.g, Carubv10007053m.g, Carubv10004667m.g, Carubv10006371m.g, Carubv10003437m.g, Carubv10022318m.g, Carubv10004235m.g, Carubv10008236m.g, Carubv10000974m.g, Carubv10006026m.g, Carubv10011338m.g, Carubv10002770m.g, Carubv10010534m.g, Carubv10004416m.g, Carubv10004992m.g, Carubv10000602m.g, Carubv10025621m.g, Carubv10022570m.g,
Carubv10000333m.g, Carubv10022427m.g, Carubv10003891m.g, Carubv10013038m.g, Carubv10019901m.g, Carubv10000570m.g, Carubv10013120m.g, Carubv10000353m.g, Carubv10011749m.g, Carubv10001959m.g, Carubv10012802m.g, Carubv10013284m.g, Carubv10006739m.g, Carubv10000566m.g, Carubv10004120m.g, Carubv10023914m.g, Carubv10022446m.g, Carubv10021612m.g, Carubv10001889m.g, Carubv10008631m.g, Carubv10011039m.g, Carubv10013336m.g, Carubv10003501m.g, Carubv10001909m.g, Carubv10012386m.g,
Carubv10025425m.g, Carubv10003788m.g, Carubv10028644m.g, Carubv10016566m.g, Carubv10027892m.g, Carubv10019318m.g, Carubv10014290m.g, Carubv10011232m.g, Carubv10006278m.g, Carubv10013080m.g, Carubv10018172m.g, Carubv10020767m.g, Carubv10007486m.g, Carubv10011636m.g, Carubv10017498m.g, Carubv10015157m.g, Carubv10014883m.g, Carubv10012080m.g, Carubv10017780m.g, Carubv10014195m.g, Carubv10006721m.g, Carubv10022491m.g, Carubv10001886m.g, Carubv10005449m.g, Carubv10020906m.g,
Carubv10000879m.g, Carubv10022555m.g, Carubv10009192m.g, Carubv10000072m.g, Carubv10026826m.g, Carubv10013380m.g, Carubv10010549m.g, Carubv10008374m.g, Carubv10006588m.g, Carubv10023442m.g, Carubv10005762m.g, Carubv10028063m.g, Carubv10016024m.g, Carubv10000547m.g, Carubv10020968m.g, Carubv10024171m.g, Carubv10013579m.g, Carubv10012940m.g, Carubv10013406m.g, Carubv10004969m.g, Carubv10006992m.g, Carubv10026534m.g, Carubv10026238m.g, Carubv10023498m.g, Carubv10004052m.g,
Carubv10005086m.g, Carubv10027913m.g, Carubv10009699m.g, Carubv10001996m.g, Carubv10013234m.g, Carubv10004204m.g, Carubv10002356m.g, Carubv10000068m.g, Carubv10019926m.g, Carubv10004801m.g, Carubv10007135m.g, Carubv10008015m.g, Carubv10021845m.g, Carubv10013457m.g, Carubv10024146m.g, Carubv10022795m.g, Carubv10014024m.g, Carubv10009183m.g, Carubv10024082m.g, Carubv10020494m.g, Carubv10009320m.g, Carubv10027097m.g, Carubv10025591m.g, Carubv10013048m.g, Carubv10006930m.g,
Carubv10025979m.g, Carubv10001290m.g, Carubv10021101m.g, Carubv10015122m.g, Carubv10019504m.g, Carubv10014534m.g, Carubv10027455m.g, Carubv10028678m.g, Carubv10004472m.g, Carubv10016149m.g, Carubv10019892m.g, Carubv10011541m.g, Carubv10010986m.g, Carubv10001103m.g, Carubv10010877m.g, Carubv10026538m.g, Carubv10000544m.g, Carubv10013021m.g, Carubv10008180m.g, Carubv10026189m.g, Carubv10022365m.g, Carubv10025314m.g, Carubv10020562m.g, Carubv10020918m.g, Carubv10016039m.g,
Carubv10008764m.g, Carubv10012355m.g, Carubv10011040m.g, Carubv10018310m.g, Carubv10023574m.g, Carubv10003028m.g, Carubv10002192m.g, Carubv10027990m.g, Carubv10005110m.g, Carubv10003067m.g, Carubv10009851m.g, Carubv10017866m.g, Carubv10019090m.g, Carubv10005920m.g, Carubv10019916m.g, Carubv10002346m.g, Carubv10025450m.g, Carubv10001026m.g, Carubv10010094m.g, Carubv10001764m.g, Carubv10021968m.g, Carubv10012822m.g, Carubv10007858m.g, Carubv10011005m.g, Carubv10014927m.g,
Carubv10005387m.g, Carubv10024284m.g, Carubv10014931m.g, Carubv10018504m.g, Carubv10020914m.g, Carubv10012407m.g, Carubv10022052m.g, Carubv10009194m.g, Carubv10021886m.g, Carubv10009386m.g, Carubv10022611m.g, Carubv10004141m.g, Carubv10021192m.g, Carubv10023676m.g, Carubv10023784m.g, Carubv10019238m.g, Carubv10020390m.g, Carubv10014058m.g, Carubv10017485m.g, Carubv10002464m.g, Carubv10013062m.g, Carubv10007631m.g, Carubv10005611m.g, Carubv10016536m.g, Carubv10023384m.g,
Carubv10021321m.g, Carubv10014053m.g, Carubv10006736m.g, Carubv10027897m.g, Carubv10007710m.g, Carubv10011259m.g, Carubv10001717m.g, Carubv10001154m.g, Carubv10003519m.g, Carubv10008188m.g, Carubv10013398m.g, Carubv10005716m.g, Carubv10001068m.g, Carubv10007611m.g, Carubv10023716m.g, Carubv10007647m.g, Carubv10023927m.g, Carubv10005696m.g, Carubv10004051m.g, Carubv10017302m.g, Carubv10013941m.g, Carubv10023447m.g, Carubv10003212m.g, Carubv10011923m.g, Carubv10023475m.g,
Carubv10007288m.g, Carubv10021327m.g, Carubv10002323m.g, Carubv10023050m.g, Carubv10001927m.g, Carubv10016168m.g, Carubv10025484m.g, Carubv10023304m.g, Carubv10020788m.g, Carubv10019776m.g, Carubv10005049m.g, Carubv10023900m.g, Carubv10021914m.g, Carubv10000624m.g, Carubv10022223m.g, Carubv10005803m.g, Carubv10020708m.g, Carubv10023681m.g, Carubv10002015m.g, Carubv10005475m.g, Carubv10001958m.g, Carubv10004723m.g, Carubv10025877m.g, Carubv10015756m.g, Carubv10016686m.g,
Carubv10011095m.g, Carubv10005842m.g, Carubv10007012m.g, Carubv10013480m.g, Carubv10007347m.g, Carubv10023106m.g, Carubv10003181m.g, Carubv10020175m.g, Carubv10025206m.g, Carubv10023573m.g, Carubv10024000m.g, Carubv10001232m.g, Carubv10011199m.g, Carubv10008922m.g, Carubv10017245m.g, Carubv10024650m.g, Carubv10004169m.g, Carubv10020627m.g, Carubv10009097m.g, Carubv10025864m.g, Carubv10015079m.g, Carubv10010560m.g, Carubv10010078m.g, Carubv10027736m.g, Carubv10018614m.g,
Carubv10012049m.g, Carubv10009067m.g, Carubv10021331m.g, Carubv10011875m.g, Carubv10000200m.g, Carubv10012187m.g, Carubv10012871m.g, Carubv10010951m.g, Carubv10008991m.g, Carubv10007112m.g, Carubv10016160m.g, Carubv10014985m.g, Carubv10016625m.g, Carubv10010502m.g, Carubv10015768m.g, Carubv10006963m.g, Carubv10014906m.g, Carubv10026323m.g, Carubv10028072m.g, Carubv10015114m.g, Carubv10027073m.g, Carubv10018806m.g, Carubv10028180m.g, Carubv10022168m.g, Carubv10012496m.g,
Carubv10026083m.g, Carubv10016369m.g, Carubv10006626m.g, Carubv10022502m.g, Carubv10013842m.g, Carubv10008692m.g, Carubv10009025m.g, Carubv10016770m.g, Carubv10010307m.g, Carubv10008525m.g, Carubv10012297m.g, Carubv10000220m.g, Carubv10004795m.g, Carubv10006378m.g, Carubv10014553m.g, Carubv10005847m.g, Carubv10026813m.g, Carubv10019790m.g, Carubv10001480m.g, Carubv10004288m.g, Carubv10017336m.g, Carubv10020378m.g, Carubv10007586m.g, Carubv10022436m.g, Carubv10025158m.g,
Carubv10012581m.g, Carubv10013641m.g, Carubv10000872m.g, Carubv10027316m.g, Carubv10028368m.g, Carubv10017386m.g, Carubv10027258m.g, Carubv10025978m.g, Carubv10007256m.g, Carubv10005798m.g, Carubv10018000m.g, Carubv10025801m.g, Carubv10001928m.g, Carubv10002577m.g, Carubv10007122m.g, Carubv10010936m.g, Carubv10017278m.g, Carubv10006507m.g, Carubv10015571m.g, Carubv10025572m.g, Carubv10010146m.g, Carubv10026450m.g, Carubv10027550m.g, Carubv10026786m.g, Carubv10011581m.g,
Carubv10009939m.g, Carubv10016903m.g, Carubv10026830m.g, Carubv10019708m.g, Carubv10011722m.g, Carubv10000446m.g, Carubv10009995m.g, Carubv10023082m.g, Carubv10017711m.g, Carubv10018474m.g, Carubv10017130m.g, Carubv10027858m.g, Carubv10020764m.g, Carubv10022926m.g, Carubv10008839m.g, Carubv10016994m.g, Carubv10011404m.g, Carubv10022885m.g, Carubv10005016m.g, Carubv10020216m.g, Carubv10025656m.g, Carubv10002847m.g, Carubv10002338m.g, Carubv10001365m.g, Carubv10004561m.g,
Carubv10013646m.g, Carubv10021302m.g, Carubv10012305m.g, Carubv10004955m.g, Carubv10002128m.g, Carubv10012235m.g, Carubv10027023m.g, Carubv10017766m.g, Carubv10006523m.g, Carubv10016633m.g, Carubv10021144m.g, Carubv10000690m.g, Carubv10025497m.g, Carubv10010970m.g, Carubv10010303m.g, Carubv10003205m.g, Carubv10003260m.g, Carubv10012353m.g, Carubv10014699m.g, Carubv10018278m.g, Carubv10006766m.g, Carubv10012233m.g, Carubv10010994m.g, Carubv10008797m.g, Carubv10008224m.g,
Carubv10009576m.g, Carubv10000138m.g, Carubv10022780m.g, Carubv10019917m.g, Carubv10004500m.g, Carubv10005833m.g, Carubv10025424m.g, Carubv10016691m.g, Carubv10008206m.g, Carubv10021064m.g, Carubv10018720m.g, Carubv10009230m.g, Carubv10011644m.g, Carubv10024870m.g, Carubv10002505m.g, Carubv10027154m.g, Carubv10009660m.g, Carubv10001609m.g, Carubv10008511m.g, Carubv10007081m.g, Carubv10015747m.g, Carubv10001894m.g, Carubv10011245m.g, Carubv10010478m.g, Carubv10025669m.g,
Carubv10016623m.g, Carubv10000370m.g, Carubv10002133m.g, Carubv10006867m.g, Carubv10021166m.g, Carubv10009137m.g, Carubv10004765m.g, Carubv10028484m.g, Carubv10021549m.g, Carubv10001951m.g, Carubv10001563m.g, Carubv10020833m.g, Carubv10028087m.g, Carubv10001221m.g, Carubv10021736m.g, Carubv10017742m.g, Carubv10012148m.g, Carubv10026482m.g, Carubv10000695m.g, Carubv10012731m.g, Carubv10012422m.g, Carubv10026035m.g, Carubv10001712m.g, Carubv10025347m.g, Carubv10017214m.g,
Carubv10022374m.g, Carubv10002394m.g, Carubv10023418m.g, Carubv10027641m.g, Carubv10007578m.g, Carubv10011985m.g, Carubv10004477m.g, Carubv10005076m.g, Carubv10025098m.g, Carubv10009198m.g, Carubv10000530m.g, Carubv10008295m.g, Carubv10017037m.g, Carubv10001292m.g, Carubv10000861m.g, Carubv10013305m.g, Carubv10001935m.g, Carubv10027405m.g, Carubv10013059m.g, Carubv10019259m.g, Carubv10008946m.g, Carubv10008951m.g, Carubv10018024m.g, Carubv10024899m.g, Carubv10027520m.g,
Carubv10001875m.g, Carubv10000186m.g, Carubv10006886m.g, Carubv10000230m.g, Carubv10004366m.g, Carubv10023921m.g, Carubv10018863m.g, Carubv10025894m.g, Carubv10011396m.g, Carubv10006327m.g, Carubv10019980m.g, Carubv10027778m.g, Carubv10000401m.g, Carubv10011676m.g, Carubv10018356m.g, Carubv10008882m.g, Carubv10006553m.g, Carubv10013701m.g, Carubv10007534m.g, Carubv10016110m.g, Carubv10004433m.g, Carubv10009404m.g, Carubv10013807m.g, Carubv10023632m.g, Carubv10012551m.g,
Carubv10020664m.g, Carubv10000697m.g, Carubv10010410m.g, Carubv10004754m.g, Carubv10003417m.g, Carubv10026033m.g, Carubv10019265m.g, Carubv10018845m.g, Carubv10006106m.g, Carubv10008659m.g, Carubv10003725m.g, Carubv10003657m.g, Carubv10008399m.g, Carubv10002641m.g, Carubv10013181m.g, Carubv10007545m.g, Carubv10027923m.g, Carubv10023620m.g, Carubv10004542m.g, Carubv10025694m.g, Carubv10013010m.g, Carubv10027413m.g, Carubv10014350m.g, Carubv10017195m.g, Carubv10006127m.g,
Carubv10023842m.g, Carubv10009558m.g, Carubv10010316m.g, Carubv10002275m.g, Carubv10012196m.g, Carubv10005651m.g, Carubv10024037m.g, Carubv10017842m.g, Carubv10027263m.g, Carubv10007989m.g, Carubv10013436m.g, Carubv10012663m.g, Carubv10008815m.g, Carubv10016638m.g, Carubv10023397m.g, Carubv10010963m.g, Carubv10008706m.g, Carubv10017522m.g, Carubv10004056m.g, Carubv10004494m.g, Carubv10028031m.g, Carubv10002748m.g, Carubv10004852m.g, Carubv10012011m.g, Carubv10003233m.g,
Carubv10018455m.g, Carubv10008230m.g, Carubv10016685m.g, Carubv10018524m.g, Carubv10019812m.g, Carubv10018157m.g, Carubv10011320m.g, Carubv10026328m.g, Carubv10001621m.g, Carubv10018507m.g, Carubv10006694m.g, Carubv10005728m.g, Carubv10016598m.g, Carubv10027414m.g, Carubv10014477m.g, Carubv10000553m.g, Carubv10022722m.g, Carubv10008313m.g, Carubv10024520m.g, Carubv10004656m.g, Carubv10005664m.g, Carubv10028230m.g, Carubv10011528m.g, Carubv10000192m.g, Carubv10024926m.g,
Carubv10007296m.g, Carubv10016876m.g, Carubv10018340m.g, Carubv10018817m.g, Carubv10022459m.g, Carubv10022977m.g, Carubv10010864m.g, Carubv10025986m.g, Carubv10004779m.g, Carubv10028642m.g, Carubv10007043m.g, Carubv10014327m.g, Carubv10001962m.g, Carubv10015902m.g, Carubv10010519m.g, Carubv10019781m.g, Carubv10006613m.g, Carubv10019794m.g, Carubv10005461m.g, Carubv10008465m.g, Carubv10023809m.g, Carubv10024364m.g, Carubv10011739m.g, Carubv10000421m.g, Carubv10016958m.g,
Carubv10019935m.g, Carubv10013559m.g, Carubv10013988m.g, Carubv10023421m.g, Carubv10008307m.g, Carubv10008905m.g, Carubv10000251m.g, Carubv10009474m.g, Carubv10025172m.g, Carubv10001212m.g, Carubv10013396m.g, Carubv10001720m.g, Carubv10010535m.g, Carubv10010531m.g, Carubv10021274m.g, Carubv10024625m.g, Carubv10014123m.g, Carubv10017690m.g, Carubv10022826m.g, Carubv10004248m.g, Carubv10012502m.g, Carubv10026837m.g, Carubv10010914m.g, Carubv10004806m.g, Carubv10026128m.g,
Carubv10028573m.g, Carubv10000379m.g, Carubv10004157m.g, Carubv10019438m.g, Carubv10024627m.g, Carubv10005281m.g, Carubv10022216m.g, Carubv10011918m.g, Carubv10013349m.g, Carubv10004372m.g, Carubv10011037m.g, Carubv10026623m.g, Carubv10005400m.g, Carubv10020238m.g, Carubv10022112m.g, Carubv10006124m.g, Carubv10025912m.g, Carubv10018551m.g, Carubv10025778m.g, Carubv10012549m.g, Carubv10011416m.g, Carubv10019368m.g, Carubv10019097m.g, Carubv10009554m.g, Carubv10011957m.g,
Carubv10014133m.g, Carubv10019065m.g, Carubv10027426m.g, Carubv10024216m.g, Carubv10025321m.g, Carubv10013463m.g, Carubv10019965m.g, Carubv10026138m.g, Carubv10007375m.g, Carubv10012528m.g, Carubv10020714m.g, Carubv10012974m.g, Carubv10028277m.g, Carubv10015930m.g, Carubv10011723m.g, Carubv10009929m.g, Carubv10012836m.g, Carubv10018038m.g, Carubv10005042m.g, Carubv10015627m.g, Carubv10014387m.g, Carubv10026315m.g, Carubv10005179m.g, Carubv10004020m.g, Carubv10000532m.g,
Carubv10010114m.g, Carubv10020297m.g, Carubv10023175m.g, Carubv10017785m.g, Carubv10007548m.g, Carubv10006795m.g, Carubv10010771m.g, Carubv10001421m.g, Carubv10004068m.g, Carubv10020067m.g, Carubv10010663m.g, Carubv10006364m.g, Carubv10003856m.g, Carubv10017169m.g, Carubv10009883m.g, Carubv10022083m.g, Carubv10026810m.g, Carubv10026794m.g, Carubv10013652m.g, Carubv10022560m.g, Carubv10014780m.g, Carubv10017008m.g, Carubv10021912m.g, Carubv10024377m.g, Carubv10023167m.g,
Carubv10017864m.g, Carubv10009128m.g, Carubv10010878m.g, Carubv10002530m.g, Carubv10020384m.g, Carubv10009931m.g, Carubv10026060m.g, Carubv10005994m.g, Carubv10001539m.g, Carubv10014542m.g, Carubv10021948m.g, Carubv10000941m.g, Carubv10022387m.g, Carubv10004302m.g, Carubv10021629m.g, Carubv10005508m.g, Carubv10026087m.g, Carubv10005815m.g, Carubv10006057m.g, Carubv10026684m.g, Carubv10013670m.g, Carubv10011318m.g, Carubv10013689m.g, Carubv10006852m.g, Carubv10015501m.g,
Carubv10013224m.g, Carubv10011349m.g, Carubv10005467m.g, Carubv10015036m.g, Carubv10017247m.g, Carubv10012274m.g, Carubv10005975m.g, Carubv10027149m.g, Carubv10012686m.g, Carubv10010996m.g, Carubv10026210m.g, Carubv10001138m.g, Carubv10004994m.g, Carubv10017146m.g, Carubv10008081m.g, Carubv10001551m.g, Carubv10025223m.g, Carubv10005810m.g, Carubv10027627m.g, Carubv10017944m.g, Carubv10005973m.g, Carubv10028225m.g, Carubv10018205m.g, Carubv10003094m.g, Carubv10023089m.g,
Carubv10003077m.g, Carubv10014901m.g, Carubv10022546m.g, Carubv10013389m.g, Carubv10028337m.g, Carubv10026634m.g, Carubv10001157m.g, Carubv10010438m.g, Carubv10013768m.g, Carubv10022569m.g, Carubv10000197m.g, Carubv10024209m.g, Carubv10022763m.g, Carubv10012465m.g, Carubv10014992m.g, Carubv10002360m.g, Carubv10021653m.g, Carubv10020438m.g, Carubv10001543m.g, Carubv10010781m.g, Carubv10021938m.g, Carubv10018517m.g, Carubv10004294m.g, Carubv10018344m.g, Carubv10019905m.g,
Carubv10019552m.g, Carubv10026617m.g, Carubv10001077m.g, Carubv10026227m.g, Carubv10027950m.g, Carubv10017306m.g, Carubv10016184m.g, Carubv10006503m.g, Carubv10023967m.g, Carubv10021696m.g, Carubv10018221m.g, Carubv10013612m.g, Carubv10010760m.g, Carubv10001566m.g, Carubv10025171m.g, Carubv10008197m.g, Carubv10000268m.g, Carubv10020087m.g, Carubv10012529m.g, Carubv10009087m.g, Carubv10024910m.g, Carubv10008908m.g, Carubv10009191m.g, Carubv10025549m.g, Carubv10019931m.g,
Carubv10015950m.g, Carubv10016119m.g, Carubv10026112m.g, Carubv10022328m.g, Carubv10000678m.g, Carubv10011681m.g, Carubv10022389m.g, Carubv10022508m.g, Carubv10012287m.g, Carubv10004563m.g, Carubv10015472m.g, Carubv10024719m.g, Carubv10026631m.g, Carubv10020300m.g, Carubv10015081m.g, Carubv10014805m.g, Carubv10027229m.g, Carubv10002305m.g, Carubv10026317m.g, Carubv10025508m.g, Carubv10004202m.g, Carubv10005776m.g, Carubv10017418m.g, Carubv10021807m.g, Carubv10006640m.g,
Carubv10012915m.g, Carubv10020596m.g, Carubv10011086m.g, Carubv10007234m.g, Carubv10024643m.g, Carubv10023288m.g, Carubv10027732m.g, Carubv10025355m.g, Carubv10003379m.g, Carubv10022629m.g, Carubv10028253m.g, Carubv10027324m.g, Carubv10001711m.g, Carubv10019183m.g, Carubv10021910m.g, Carubv10017118m.g, Carubv10000933m.g, Carubv10026186m.g, Carubv10001502m.g, Carubv10002421m.g, Carubv10028485m.g, Carubv10001202m.g, Carubv10008352m.g, Carubv10004732m.g, Carubv10026201m.g,
Carubv10025351m.g, Carubv10005967m.g, Carubv10020212m.g, Carubv10002127m.g, Carubv10004698m.g, Carubv10004649m.g, Carubv10008859m.g, Carubv10022966m.g, Carubv10011815m.g, Carubv10008587m.g, Carubv10009406m.g, Carubv10028344m.g, Carubv10003066m.g, Carubv10028483m.g, Carubv10004799m.g, Carubv10006065m.g, Carubv10010777m.g, Carubv10019848m.g, Carubv10012596m.g, Carubv10010755m.g, Carubv10000307m.g, Carubv10015240m.g, Carubv10008879m.g, Carubv10011637m.g, Carubv10003538m.g,
Carubv10022893m.g, Carubv10026581m.g, Carubv10028380m.g, Carubv10007079m.g, Carubv10021137m.g, Carubv10023043m.g, Carubv10021090m.g, Carubv10015637m.g, Carubv10001640m.g, Carubv10006490m.g, Carubv10000990m.g, Carubv10006624m.g, Carubv10022744m.g, Carubv10005914m.g, Carubv10010336m.g, Carubv10027878m.g, Carubv10016225m.g, Carubv10015866m.g, Carubv10010775m.g, Carubv10026619m.g, Carubv10013960m.g, Carubv10012309m.g, Carubv10016645m.g, Carubv10023011m.g, Carubv10014570m.g,
Carubv10028601m.g, Carubv10023008m.g, Carubv10018181m.g, Carubv10023272m.g, Carubv10021638m.g, Carubv10011610m.g, Carubv10007963m.g, Carubv10011566m.g, Carubv10011672m.g, Carubv10014124m.g, Carubv10024248m.g, Carubv10009468m.g, Carubv10014598m.g, Carubv10008453m.g, Carubv10001422m.g, Carubv10015584m.g, Carubv10015442m.g, Carubv10007419m.g, Carubv10006187m.g, Carubv10024584m.g, Carubv10004890m.g, Carubv10021725m.g, Carubv10010157m.g, Carubv10024418m.g, Carubv10014988m.g,
Carubv10002536m.g, Carubv10026029m.g, Carubv10014134m.g, Carubv10021290m.g, Carubv10005437m.g, Carubv10013249m.g, Carubv10027117m.g, Carubv10008883m.g, Carubv10018374m.g, Carubv10018362m.g, Carubv10013161m.g, Carubv10003813m.g, Carubv10013895m.g, Carubv10005796m.g, Carubv10015684m.g, Carubv10022120m.g, Carubv10021896m.g, Carubv10001210m.g, Carubv10010578m.g, Carubv10005334m.g, Carubv10010285m.g, Carubv10023589m.g, Carubv10006768m.g, Carubv10019744m.g, Carubv10020641m.g,
Carubv10003918m.g, Carubv10011169m.g, Carubv10013314m.g, Carubv10019893m.g, Carubv10020100m.g, Carubv10013616m.g, Carubv10012418m.g, Carubv10010163m.g, Carubv10014624m.g, Carubv10013815m.g, Carubv10023091m.g, Carubv10001842m.g, Carubv10008401m.g, Carubv10021875m.g, Carubv10014646m.g, Carubv10022098m.g, Carubv10025858m.g, Carubv10016567m.g, Carubv10020780m.g, Carubv10028431m.g, Carubv10003687m.g, Carubv10024036m.g, Carubv10019861m.g, Carubv10009874m.g, Carubv10020786m.g,
Carubv10025409m.g, Carubv10013967m.g, Carubv10022453m.g, Carubv10026832m.g, Carubv10008144m.g, Carubv10023176m.g, Carubv10015932m.g, Carubv10000965m.g, Carubv10006687m.g, Carubv10016893m.g, Carubv10007774m.g, Carubv10013114m.g, Carubv10017121m.g, Carubv10009799m.g, Carubv10020338m.g, Carubv10028111m.g, Carubv10014572m.g, Carubv10013369m.g, Carubv10002143m.g, Carubv10002660m.g, Carubv10010636m.g, Carubv10000091m.g, Carubv10003586m.g, Carubv10011641m.g, Carubv10006419m.g,
Carubv10026957m.g, Carubv10014599m.g, Carubv10014414m.g, Carubv10023376m.g, Carubv10012359m.g, Carubv10019418m.g, Carubv10022357m.g, Carubv10023786m.g, Carubv10000634m.g, Carubv10015978m.g, Carubv10027610m.g, Carubv10009828m.g, Carubv10019355m.g, Carubv10002787m.g, Carubv10003039m.g, Carubv10018724m.g, Carubv10013006m.g, Carubv10015541m.g, Carubv10018842m.g, Carubv10012391m.g, Carubv10016613m.g, Carubv10016720m.g, Carubv10012469m.g, Carubv10011042m.g, Carubv10003569m.g,
Carubv10017160m.g, Carubv10016968m.g, Carubv10027899m.g, Carubv10027330m.g, Carubv10024461m.g, Carubv10027499m.g, Carubv10026773m.g, Carubv10024027m.g, Carubv10026595m.g, Carubv10012641m.g, Carubv10005312m.g, Carubv10011431m.g, Carubv10024510m.g, Carubv10009624m.g, Carubv10008067m.g, Carubv10003348m.g, Carubv10011511m.g, Carubv10007076m.g, Carubv10026313m.g, Carubv10027093m.g, Carubv10003750m.g, Carubv10016894m.g, Carubv10003479m.g, Carubv10025291m.g, Carubv10012397m.g,
Carubv10025079m.g, Carubv10017519m.g, Carubv10005244m.g, Carubv10015367m.g, Carubv10001284m.g, Carubv10020360m.g, Carubv10009948m.g, Carubv10000735m.g, Carubv10008132m.g, Carubv10000569m.g, Carubv10006353m.g, Carubv10023168m.g, Carubv10017746m.g, Carubv10023837m.g, Carubv10002978m.g, Carubv10009265m.g, Carubv10028616m.g, Carubv10022669m.g, Carubv10023015m.g, Carubv10000404m.g, Carubv10017236m.g, Carubv10011179m.g, Carubv10008523m.g, Carubv10015830m.g, Carubv10005676m.g,
Carubv10028657m.g, Carubv10024720m.g, Carubv10003239m.g, Carubv10009522m.g, Carubv10018054m.g, Carubv10014362m.g, Carubv10021474m.g, Carubv10013231m.g, Carubv10017656m.g, Carubv10000051m.g, Carubv10010096m.g, Carubv10013449m.g, Carubv10013060m.g, Carubv10001160m.g, Carubv10010335m.g, Carubv10012843m.g, Carubv10008270m.g, Carubv10003530m.g, Carubv10020434m.g, Carubv10020170m.g, Carubv10010159m.g, Carubv10027048m.g, Carubv10008889m.g, Carubv10022499m.g, Carubv10012694m.g,
Carubv10004724m.g, Carubv10021665m.g, Carubv10006179m.g, Carubv10015478m.g, Carubv10000426m.g, Carubv10008185m.g, Carubv10005567m.g, Carubv10016783m.g, Carubv10023079m.g, Carubv10023476m.g, Carubv10008152m.g, Carubv10003317m.g, Carubv10000123m.g, Carubv10016512m.g, Carubv10007524m.g, Carubv10012535m.g, Carubv10013995m.g, Carubv10007180m.g, Carubv10007141m.g, Carubv10017991m.g, Carubv10023860m.g, Carubv10000661m.g, Carubv10025568m.g, Carubv10020676m.g, Carubv10015881m.g,
Carubv10010590m.g, Carubv10012937m.g, Carubv10015307m.g, Carubv10024744m.g, Carubv10000568m.g, Carubv10016687m.g, Carubv10023995m.g, Carubv10000841m.g, Carubv10009871m.g, Carubv10012609m.g, Carubv10006782m.g, Carubv10025876m.g, Carubv10009677m.g, Carubv10014113m.g, Carubv10022606m.g, Carubv10025770m.g, Carubv10001209m.g, Carubv10025690m.g, Carubv10014416m.g, Carubv10023370m.g, Carubv10005128m.g, Carubv10020768m.g, Carubv10022920m.g, Carubv10011912m.g, Carubv10009513m.g,
Carubv10027410m.g, Carubv10018566m.g, Carubv10004200m.g, Carubv10028252m.g, Carubv10016382m.g, Carubv10001168m.g, Carubv10027762m.g, Carubv10027507m.g, Carubv10010135m.g, Carubv10000300m.g, Carubv10016127m.g, Carubv10009559m.g, Carubv10020860m.g, Carubv10000372m.g, Carubv10021381m.g, Carubv10010714m.g, Carubv10015410m.g, Carubv10004814m.g, Carubv10028000m.g, Carubv10020740m.g, Carubv10012866m.g, Carubv10005434m.g, Carubv10005123m.g, Carubv10008402m.g, Carubv10023214m.g,
Carubv10021716m.g, Carubv10017271m.g, Carubv10008199m.g, Carubv10019789m.g, Carubv10010949m.g, Carubv10022521m.g, Carubv10015507m.g, Carubv10004049m.g, Carubv10013632m.g, Carubv10023284m.g, Carubv10010028m.g, Carubv10016847m.g, Carubv10009766m.g, Carubv10017043m.g, Carubv10001974m.g, Carubv10007039m.g, Carubv10026523m.g, Carubv10023287m.g, Carubv10010110m.g, Carubv10027276m.g, Carubv10027805m.g, Carubv10001188m.g, Carubv10020551m.g, Carubv10015602m.g, Carubv10012092m.g

Regulon: Carubv10017537m.g targets
